# Carbon fixation in photosynthetic organisms - Lactobacillus delbrueckii subsp. bulgaricus ND02
KEGG pathway lde00710
Organism: Lactobacillus delbrueckii subsp. bulgaricus ND02 (Prokaryotes > Bacteria > Bacilli > Lactobacillus)
Genes are placed on KEGG's reference pathway by orthology. The organism may not use every step.
Class: Metabolism > Energy metabolism

## Reductive pentose phosphate cycle (Calvin cycle) (module M00165, partly present)
1) CO2 + D-Ribulose 1,5-bisphosphate => 3-Phospho-D-glycerate. Reaction R00024. No gene is listed for this step.
2) 3-Phospho-D-glycerate => 3-Phospho-D-glyceroyl phosphate. ATP + 3-Phospho-D-glycerate <=> ADP + 3-Phospho-D-glyceroyl phosphate (R01512, EC 2.7.2.3). Catalysed by phosphoglycerate kinase: pgk (LDBND_0572).
3) 3-Phospho-D-glyceroyl phosphate => D-Glyceraldehyde 3-phosphate. D-Glyceraldehyde 3-phosphate + Orthophosphate + NAD+ <=> 3-Phospho-D-glyceroyl phosphate + NADH + H+ (R01061, EC 1.2.1.12). Catalysed by glyceraldehyde 3-phosphate dehydrogenase (phosphorylating): gap (LDBND_0571).
4) D-Glyceraldehyde 3-phosphate <=> Glycerone phosphate (R01015, EC 5.3.1.1). Catalysed by triosephosphate isomerase (TIM): tpiA (LDBND_0573).
5) D-Glyceraldehyde 3-phosphate + Glycerone phosphate => D-Fructose 1,6-bisphosphate. D-Fructose 1,6-bisphosphate <=> Glycerone phosphate + D-Glyceraldehyde 3-phosphate (R01068, EC 4.1.2.13). Catalysed by fructose-bisphosphate aldolase, class II: LDBND_1478.
6) D-Fructose 1,6-bisphosphate => D-Fructose 6-phosphate. Reaction R00762. No gene is listed for this step.
7) D-Fructose 6-phosphate + D-Glyceraldehyde 3-phosphate => D-Erythrose 4-phosphate + D-Xylulose 5-phosphate. Reaction R01067. No gene is listed for this step.
8) D-Erythrose 4-phosphate + Glycerone phosphate => Sedoheptulose 1,7-bisphosphate. Sedoheptulose 1,7-bisphosphate <=> Glycerone phosphate + D-Erythrose 4-phosphate (R01829, EC 4.1.2.13). Catalysed by fructose-bisphosphate aldolase, class II: LDBND_1478.
9) From the product of step 7: D-Erythrose 4-phosphate + D-Fructose 6-phosphate => Sedoheptulose 7-phosphate + D-Glyceraldehyde 3-phosphate. Reaction R08575. No gene is listed for this step.
10) From the product of step 8: Sedoheptulose 1,7-bisphosphate => Sedoheptulose 7-phosphate. Reaction R01845. No gene is listed for this step.
11) Sedoheptulose 7-phosphate + D-Glyceraldehyde 3-phosphate => D-Ribose 5-phosphate + D-Xylulose 5-phosphate. Reaction R01641. No gene is listed for this step.
12) D-Ribose 5-phosphate <=> D-Ribulose 5-phosphate (R01056, EC 5.3.1.6). Catalysed by ribose 5-phosphate isomerase A: LDBND_0474; ribose 5-phosphate isomerase B: LDBND_1556.
13) From the product of step 11: D-Xylulose 5-phosphate => D-Ribulose 5-phosphate. D-Ribulose 5-phosphate <=> D-Xylulose 5-phosphate (R01529, EC 5.1.3.1). Catalysed by ribulose-phosphate 3-epimerase: LDBND_0473.
14) D-Ribulose 5-phosphate => D-Ribulose 1,5-bisphosphate. Reaction R01523. No gene is listed for this step.

## Further reactions
* Phosphoenolpyruvate => Oxaloacetate. Orthophosphate + Oxaloacetate <=> H2O + Phosphoenolpyruvate + CO2 (R00345, EC 4.1.1.31). Catalysed by phosphoenolpyruvate carboxylase: LDBND_0443.
